Pathway: vincristine pharmacodynamics pathway
Species: Chinchilla lanigera
Database: Rat Genome Database Pathway Ontology annotations
Description: The pathway of vincristne-target interaction and of the biochemical or physiological responses to drug. The drug interacts with tubulin and disrupts microtubules function, particularly those at the mitotic spindle. Genetic variations can cause differences in the response of the organism to the drug.
Identifier: PW:0001680
Parent terms: is a vincristine drug pathway
Evidence codes: ISO sequence orthology

Genes annotated directly: ISO from SMPDB (9):
Abcb1, Abcc1, Abcc10, Abcc2, Abcc3, Cdkn1a, Ralbp1, Tp53, Tubb1
